D-glycero-D-manno-heptose 7-phosphate biosynthesis in Deinococcus hopiensis KR-140

Class: Carbohydrate biosynthesis. Proteins placed by automatic annotation (unreviewed entries).

Sub-pathway: D-glycero-alpha-D-manno-heptose 7-phosphate and D-glycero-beta-D-manno-heptose 7-phosphate from sedoheptulose 7-phosphate
Step 1 of 1: D-sedoheptulose-7-phosphate isomerase (EC 5.3.1.28). Genes: gmhA (SAMN00790413_05490, A0A1W1UGS9)
  2 D-sedoheptulose 7-phosphate = D-glycero-alpha-D-manno-heptose 7-phosphate + D-glycero-beta-D-manno-heptose 7-phosphate [RHEA:27489]
